Organism: Amaricoccus solimangrovi. Proteins placed by automatic annotation (unreviewed entries).

Other members. Genes: efp (FJM51_01600, A0A501X0C4)

Pathway: polypeptide chain elongation (protein biosynthesis) in Amaricoccus solimangrovi.
